A KEGG organism pathway
Organism: Enterobacter chuandaensis (Prokaryotes > Bacteria > Enterobacteria > Enterobacter)
Genes are placed on KEGG's reference pathway by orthology. The organism may not use every step.
Only part of this genome's gene assignments is listed here.

Reaction sequence 1 (genes listed for only part of it)
1. GTP => Formamidopyrimidine nucleoside triphosphate. GTP + H2O <=> Formamidopyrimidine nucleoside triphosphate (R00428, EC 3.5.4.16). Catalysed by GTP cyclohydrolase IA: folE (RQP59_16095).
2. Formamidopyrimidine nucleoside triphosphate => 2,5-Diaminopyrimidine nucleoside triphosphate. Formamidopyrimidine nucleoside triphosphate + H2O <=> 2,5-Diaminopyrimidine nucleoside triphosphate + Formate (R05046, EC 3.5.4.16). Catalysed by GTP cyclohydrolase IA: folE.
3. 2,5-Diaminopyrimidine nucleoside triphosphate <=> 2,5-Diamino-6-(5'-triphosphoryl-3',4'-trihydroxy-2'-oxopentyl)-amino-4-oxopyrimidine (R05048, EC 3.5.4.16). Catalysed by GTP cyclohydrolase IA: folE.
4. 2,5-Diamino-6-(5'-triphosphoryl-3',4'-trihydroxy-2'-oxopentyl)-amino-4-oxopyrimidine => 7,8-Dihydroneopterin 3'-triphosphate. 7,8-Dihydroneopterin 3'-triphosphate + H2O <=> 2,5-Diamino-6-(5'-triphosphoryl-3',4'-trihydroxy-2'-oxopentyl)-amino-4-oxopyrimidine (R04639, EC 3.5.4.16). Catalysed by GTP cyclohydrolase IA: folE.
5. 7,8-Dihydroneopterin 3'-triphosphate => Dihydroneopterin phosphate. 7,8-Dihydroneopterin 3'-triphosphate + H2O <=> Dihydroneopterin phosphate + Diphosphate (R04638, EC 3.6.1.67). Catalysed by dihydroneopterin triphosphate diphosphatase: nudB (RQP59_14260).
6. Dihydroneopterin phosphate => 7,8-Dihydroneopterin. Reaction R04621.
7. 7,8-Dihydroneopterin => 6-(Hydroxymethyl)-7,8-dihydropterin. 7,8-Dihydroneopterin <=> Glycolaldehyde + 6-(Hydroxymethyl)-7,8-dihydropterin (R03504, EC 4.1.2.25). Catalysed by 7,8-dihydroneopterin aldolase/epimerase/oxygenase: folB (RQP59_20010).
8. 6-(Hydroxymethyl)-7,8-dihydropterin => 6-Hydroxymethyl-7,8-dihydropterin diphosphate. ATP + 6-(Hydroxymethyl)-7,8-dihydropterin <=> AMP + 6-Hydroxymethyl-7,8-dihydropterin diphosphate (R03503, EC 2.7.6.3). Catalysed by 2-amino-4-hydroxy-6-hydroxymethyldihydropteridine diphosphokinase: folK (RQP59_04385).
9. From the product of step 7: 6-(Hydroxymethyl)-7,8-dihydropterin => Dihydropteroate. 6-(Hydroxymethyl)-7,8-dihydropterin + 4-Aminobenzoate <=> Dihydropteroate + H2O (R03066, EC 2.5.1.15). Catalysed by dihydropteroate synthase: folP (RQP59_20810).
10. From the product of step 8: 6-Hydroxymethyl-7,8-dihydropterin diphosphate => Dihydropteroate. 6-Hydroxymethyl-7,8-dihydropterin diphosphate + 4-Aminobenzoate <=> Diphosphate + Dihydropteroate (R03067, EC 2.5.1.15). Catalysed by dihydropteroate synthase: folP.
11. Dihydropteroate => Dihydrofolate. ATP + Dihydropteroate + L-Glutamate <=> ADP + Orthophosphate + Dihydrofolate (R02237, EC 6.3.2.12, 6.3.2.17). Catalysed by dihydrofolate synthase / folylpolyglutamate synthase: folC (RQP59_16710).
12. Dihydrofolate <=> Tetrahydrofolate. Tetrahydrofolate + NAD+ <=> Dihydrofolate + NADH + H+ (R00936, EC 1.5.1.3). Catalysed by dihydrofolate reductase: folA (RQP59_03910); dihydromonapterin reductase / dihydrofolate reductase: folM (RQP59_10105); dihydrofolate reductase (trimethoprim resistance protein): dfrA27 (RQP59_24610). Alternatively: Tetrahydrofolate + NADP+ <=> Dihydrofolate + NADPH + H+ (R00939, EC 1.5.1.3). Catalysed by dihydrofolate reductase: folA; dihydromonapterin reductase / dihydrofolate reductase: folM; dihydrofolate reductase (trimethoprim resistance protein): dfrA27.

Reaction sequence 2
1. GTP => Formamidopyrimidine nucleoside triphosphate. Reaction R00428 (folE), as in step 1 of reaction sequence 1.
2. Formamidopyrimidine nucleoside triphosphate => 2,5-Diaminopyrimidine nucleoside triphosphate. Reaction R05046 (folE), as in step 2 of reaction sequence 1.
3. 2,5-Diaminopyrimidine nucleoside triphosphate => 2,5-Diamino-6-(5'-triphosphoryl-3',4'-trihydroxy-2'-oxopentyl)-amino-4-oxopyrimidine. Reaction R05048 (folE), as in step 3 of reaction sequence 1.
4. 2,5-Diamino-6-(5'-triphosphoryl-3',4'-trihydroxy-2'-oxopentyl)-amino-4-oxopyrimidine => 7,8-Dihydroneopterin 3'-triphosphate. Reaction R04639 (folE), as in step 4 of reaction sequence 1.
5. 7,8-Dihydroneopterin 3'-triphosphate => 6-Carboxy-5,6,7,8-tetrahydropterin. 7,8-Dihydroneopterin 3'-triphosphate + H2O <=> 6-Carboxy-5,6,7,8-tetrahydropterin + Acetaldehyde + Triphosphate (R09959, EC 4.1.2.50). Catalysed by 6-pyruvoyltetrahydropterin/6-carboxytetrahydropterin synthase: queD (RQP59_18715).
6. 6-Carboxy-5,6,7,8-tetrahydropterin => 7-Carboxy-7-carbaguanine. 6-Carboxy-5,6,7,8-tetrahydropterin <=> 7-Carboxy-7-carbaguanine + Ammonia (R10002, EC 4.3.99.3). Catalysed by 7-carboxy-7-deazaguanine synthase: queE (RQP59_18720).
7. 7-Carboxy-7-carbaguanine => 7-Cyano-7-carbaguanine. 2 ATP + Ammonia + 7-Carboxy-7-carbaguanine <=> 2 AMP + 2 Diphosphate + 7-Cyano-7-carbaguanine (R09978, EC 6.3.4.20). Catalysed by 7-cyano-7-deazaguanine synthase: queC (RQP59_05365).
8. 7-Cyano-7-carbaguanine => 7-Aminomethyl-7-carbaguanine. 7-Aminomethyl-7-carbaguanine + 2 NADP+ <=> 7-Cyano-7-carbaguanine + 2 NADPH + 2 H+ (R07605, EC 1.7.1.13). Catalysed by 7-cyano-7-deazaguanine reductase: queF (RQP59_18815).

Reaction sequence 3 (genes listed for only part of it)
1. GTP => (8S)-3',8-Cyclo-7,8-dihydroguanosine 5'-triphosphate. GTP + S-Adenosyl-L-methionine + Reduced acceptor <=> (8S)-3',8-Cyclo-7,8-dihydroguanosine 5'-triphosphate + 5'-Deoxyadenosine + L-Methionine + Acceptor (R09394, EC 4.1.99.22). Catalysed by GTP 3',8-cyclase: moaA (RQP59_06985).
2. (8S)-3',8-Cyclo-7,8-dihydroguanosine 5'-triphosphate => Precursor Z. (8S)-3',8-Cyclo-7,8-dihydroguanosine 5'-triphosphate + H2O <=> Precursor Z + Diphosphate (R11372, EC 4.6.1.17). Catalysed by cyclic pyranopterin monophosphate synthase: moaC (RQP59_06995).
3. Precursor Z => Molybdopterin. Precursor Z + 2 Thiocarboxy-[sulfur-carrier protein] <=> Molybdopterin + 2 Sulfur-carrier protein (R09395, EC 2.8.1.12). Catalysed by molybdopterin synthase catalytic subunit: moaE (RQP59_07005).
4. Molybdopterin => Adenylated molybdopterin. ATP + Molybdopterin <=> Diphosphate + Adenylated molybdopterin (R09726, EC 2.7.7.75). Catalysed by molybdopterin adenylyltransferase: moaB (RQP59_06990); molybdopterin adenylyltransferase: mog (RQP59_03805).
5. Adenylated molybdopterin => Molybdoenzyme molybdenum cofactor. Reaction R09735.

Further reactions
GTP => 2,5-Diamino-6-(5-phospho-D-ribosylamino)pyrimidin-4(3H)-one. GTP + 4 H2O <=> Formate + 2,5-Diamino-6-(5-phospho-D-ribosylamino)pyrimidin-4(3H)-one + 2 Orthophosphate (R00425, EC 3.5.4.25). Catalysed by GTP cyclohydrolase II: ribA (RQP59_11795).
7,8-Dihydroneopterin 3'-triphosphate => 6-Pyruvoyltetrahydropterin. 7,8-Dihydroneopterin 3'-triphosphate <=> 6-Pyruvoyltetrahydropterin + Triphosphate (R04286, EC 4.2.3.12). Catalysed by 6-pyruvoyltetrahydropterin/6-carboxytetrahydropterin synthase: queD.
7,8-Dihydroneopterin 3'-triphosphate <=> 7,8-Dihydromonapterin 3'-triphosphate (R11082, EC 5.1.99.7). Catalysed by D-erythro-7,8-dihydroneopterin triphosphate epimerase: folX (RQP59_16650).
7,8-Dihydroneopterin => 7,8-Dihydroxanthopterin. 7,8-Dihydroneopterin + Oxygen <=> 7,8-Dihydroxanthopterin + Formate + Glycolaldehyde (R11037, EC 1.13.11.81). Catalysed by 7,8-dihydroneopterin aldolase/epimerase/oxygenase: folB.
7,8-Dihydroneopterin <=> 7,8-Dihydromonapterin (R11073, EC 5.1.99.8). Catalysed by 7,8-dihydroneopterin aldolase/epimerase/oxygenase: folB.
7,8-Dihydromonapterin => 5,6,7,8-Tetrahydromonapterin. 5,6,7,8-Tetrahydromonapterin + NADP+ <=> 7,8-Dihydromonapterin + NADPH + H+ (R11019, EC 1.5.1.50). Catalysed by dihydromonapterin reductase / dihydrofolate reductase: folM.
Dihydrofolate <=> Folate. Dihydrofolate + NAD+ <=> Folate + NADH + H+ (R02235, EC 1.5.1.3). Catalysed by dihydrofolate reductase: folA; dihydrofolate reductase (trimethoprim resistance protein): dfrA27.
Folate => Tetrahydrofolate. Tetrahydrofolate + 2 NAD+ <=> Folate + 2 NADH + 2 H+ (R00937, EC 1.5.1.3). Catalysed by dihydrofolate reductase: folA; dihydrofolate reductase (trimethoprim resistance protein): dfrA27.
Tetrahydrofolate <=> THF-L-glutamate. ATP + Tetrahydrofolate + L-Glutamate <=> ADP + Orthophosphate + THF-L-glutamate (R00942, EC 6.3.2.17). Catalysed by dihydrofolate synthase / folylpolyglutamate synthase: folC.
Folate => Tetrahydrofolate. Tetrahydrofolate + 2 NADP+ <=> Folate + 2 NADPH + 2 H+ (R00940, EC 1.5.1.3). Catalysed by dihydrofolate reductase: folA; dihydrofolate reductase (trimethoprim resistance protein): dfrA27.
Dihydrofolate <=> Folate. Dihydrofolate + NADP+ <=> Folate + NADPH + H+ (R02236, EC 1.5.1.3). Catalysed by dihydrofolate reductase: folA; dihydrofolate reductase (trimethoprim resistance protein): dfrA27.
7,8-Dihydrobiopterin => Tetrahydrobiopterin. Tetrahydrobiopterin + NADP+ <=> 7,8-Dihydrobiopterin + NADPH + H+ (R11765, EC 1.5.1.3). Catalysed by dihydrofolate reductase: folA.
Chorismate => 4-Amino-4-deoxychorismate. Chorismate + L-Glutamine <=> 4-Amino-4-deoxychorismate + L-Glutamate (R01716, EC 2.6.1.85). Catalysed by para-aminobenzoate synthetase component II: pabA (RQP59_21780); para-aminobenzoate synthetase component I: pabB (RQP59_10990).
4-Amino-4-deoxychorismate => 4-Aminobenzoate. 4-Amino-4-deoxychorismate <=> 4-Aminobenzoate + Pyruvate (R05553, EC 4.1.3.38). Catalysed by 4-amino-4-deoxychorismate lyase: pabC (RQP59_08895).
THF-polyglutamate <=> THF-polyglutamate. ATP + THF-polyglutamate(n) + L-Glutamate <=> ADP + Orthophosphate + THF-polyglutamate(n+1) (R04241, EC 6.3.2.17). Catalysed by dihydrofolate synthase / folylpolyglutamate synthase: folC.

This pathway is Folate biosynthesis - Enterobacter chuandaensis.
KEGG pathway echu00790
Class: Metabolism > Metabolism of cofactors and vitamins

Modules complete in this genome
Tetrahydrofolate biosynthesis, GTP => THF (M00126)
PreQ1 biosynthesis, GTP => 7-Aminomethyl-7-deazaguanine (M00988)
